Arginine biosynthesis in Nanchangia anserum C64

Genome GCF_015240065.1 (Actinomycetota); 8 of 12 orthologous groups present.

- ArgJ, Glutamate N-acetyltransferase (ornithine transacetylase) (COG1364; EC 2.3.1.1;EC 2.3.1.35): H8R18_RS05280 (WP_194189183.1, 386 aa)
- ArgB, N-acetylglutamate kinase (COG0548; EC 2.7.2.8): H8R18_RS05275 (WP_191071039.1, 304 aa)
- ArgD, Acetylornithine aminotransferase (COG4992; EC 2.6.1.11;EC 2.6.1.17): H8R18_RS05270 (WP_191071038.1, 412 aa)
- ArgE, Acetylornithine deacetylase (COG0624; EC 3.5.1.16): H8R18_RS04705 (WP_191070948.1, 452 aa)
- CarA, Carbamoylphosphate synthase small subunit (COG0505; EC 6.3.5.5): H8R18_RS04335 (WP_191070885.1, 389 aa)
- ArgF, Ornithine carbamoyltransferase (COG0078; EC 2.1.3.3): H8R18_RS02800 (WP_191072018.1, 334 aa)
- ArgG, Argininosuccinate synthase (COG0137; EC 6.3.4.5): H8R18_RS05265 (WP_191071037.1, 405 aa)
- ArgH, Argininosuccinate lyase (COG0165; EC 4.3.2.1): H8R18_RS05260 (WP_191071036.1, 474 aa)
Not found in this genome: ArgA (COG1246), ArgC (COG0002), ArgD (COG0160), CarB (COG0458)
